Organism: Arabidopsis lyrata. PlantSEED functional roles with their genes and reactions; genes were assigned by protein similarity to curated Arabidopsis enzymes.

3-methyl-2-oxobutanoate hydroxymethyltransferase (EC 2.1.2.11)
  genes: 486638, 904064
  H2O + 3-Methyl-2-oxobutanoate + 5-10-Methylenetetrahydrofolate <=> Tetrahydrofolate + 2-Dehydropantoate
Pantoate--beta-alanine ligase (EC 6.3.2.1)
  genes: 494947
  ATP + beta-Alanine + Pantoate <=> PPi + AMP + H+ + PAN
Pantothenate kinase type II, eukaryotic (EC 2.7.1.33)
  genes: 475288, 491515
  ATP + PAN <=> ADP + H+ + 4-phosphopantothenate
Phosphopantothenoylcysteine synthetase (EC 6.3.2.5)
  genes: 324881, 879486
  CTP + L-Cysteine + 4-phosphopantothenate => PPi + CMP + H+ + (R)-4'-Phosphopantothenoyl-L-cysteine
Phosphopantothenoylcysteine decarboxylase (EC 4.1.1.36)
  genes: 314295, 479290
  H+ + (R)-4'-Phosphopantothenoyl-L-cysteine => CO2 + Phosphopantetheine
Phosphopantetheine adenylyltransferase, type II eukaryotic (EC 2.7.7.3)
  genes: 480732
  ATP + H+ + Phosphopantetheine <=> PPi + Dephospho-CoA
Dephospho-CoA kinase (EC 2.7.1.24)
  genes: 331076, 481650
  ATP + Dephospho-CoA <=> ADP + CoA + H+

PlantSEED subsystem: Pantothenate and CoA biosynthesis.
Class: Cofactors
MetaCyc pathways covered: coenzyme A biosynthesis I (prokaryotic); phosphopantothenate biosynthesis I